# Protein export - Streptomyces carpaticus SCPM-O-B-9993
KEGG pathway scaf03060
Organism: Streptomyces carpaticus SCPM-O-B-9993 (Prokaryotes > Bacteria > Actinomycetota > Kitasatosporales)
Projected from a reference pathway through KEGG orthologs, so not all of it need apply to this organism.
Only part of this genome's gene assignments is listed here.
Class: Genetic Information Processing > Folding, sorting and degradation

The protein export is the active transport of proteins from the cytoplasm to the exterior of the cell, or to the periplasmic compartment in Gram-negative bacteria. The sec dependent pathway is the general protein export system that transports newly synthesized proteins into or across the cell membrane. The translocation channel is formed from a conserved trimeric membrane protein complex, called the Sec61/SecY complex. The twin-arginine translocation (Tat) pathway is another protein transport system that transports folded proteins in bacteria, archaea, and chloroplasts. Many Tat systems comprise three functionally different membrane proteins, TatA, TatB, and TatC, but TatA and TatE seem to have overlapping functions, with TatA having by far the more important role.

## Genes
- ffs (N0X72_13845): signal recognition particle 4.5S RNA [K01983]
- secG (N0X72_05570): preprotein translocase subunit SecG [K03075]
